Organism: Lentzea albidocapillata. Proteins placed by automatic annotation (unreviewed entries).

Other members. Genes: pafA (SAMN05660733_03216, A0A1W2DNE9)

Pathway: protein pupylation (protein modification) in Lentzea albidocapillata.
